# Valine, leucine and isoleucine degradation - Oryzomicrobium terrae
KEGG pathway otr00280
Organism: Oryzomicrobium terrae (Prokaryotes > Bacteria > Betaproteobacteria > Oryzomicrobium)
Genes are placed on KEGG's reference pathway by orthology. The organism may not use every step.
Only part of this genome's gene assignments is listed here.
Class: Metabolism > Amino acid metabolism

[Leucine degradation, leucine => acetoacetate + acetyl-CoA (module M00036, partly present)]
1) L-Leucine <=> 4-Methyl-2-oxopentanoate. L-Leucine + 2-Oxoglutarate <=> 4-Methyl-2-oxopentanoate + L-Glutamate (R01090, EC 2.6.1.42). Catalysed by branched-chain amino acid aminotransferase: ilvE (OTERR_11640), ilvE (OTERR_22610), ilvE (OTERR_25540).
2) 4-Methyl-2-oxopentanoate + Enzyme N6-(lipoyl)lysine => [Dihydrolipoyllysine-residue (2-methylpropanoyl)transferase] S-(3-methylbutanoyl)dihydrolipoyllysine. Reaction R07601 then R07602.
3) [Dihydrolipoyllysine-residue (2-methylpropanoyl)transferase] S-(3-methylbutanoyl)dihydrolipoyllysine => 3-Methylbutanoyl-CoA + Enzyme N6-(dihydrolipoyl)lysine. Reaction R04097.
4) Enzyme N6-(dihydrolipoyl)lysine => Enzyme N6-(lipoyl)lysine. Enzyme N6-(dihydrolipoyl)lysine + NAD+ <=> Enzyme N6-(lipoyl)lysine + NADH + H+ (R07618, EC 1.8.1.4). Catalysed by dihydrolipoyl dehydrogenase: lpd (OTERR_14520), lpd (OTERR_25680).
5) From the product of step 3: 3-Methylbutanoyl-CoA => 3-Methylcrotonyl-CoA. 3-Methylbutanoyl-CoA + FAD <=> 3-Methylcrotonyl-CoA + FADH2 (R04095, EC 1.3.8.4, 1.3.8.7). Catalysed by acyl-CoA dehydrogenase: acd (OTERR_22130), acd (OTERR_27830); isovaleryl-CoA dehydrogenase: acd (OTERR_01830).
6) 3-Methylcrotonyl-CoA => 3-Methylglutaconyl-CoA. ATP + 3-Methylcrotonyl-CoA + HCO3- <=> ADP + Orthophosphate + 3-Methylglutaconyl-CoA (R04138, EC 6.4.1.4). Catalysed by 3-methylcrotonyl-CoA carboxylase alpha subunit: OTERR_01890.
7) 3-Methylglutaconyl-CoA <=> (S)-3-Hydroxy-3-methylglutaryl-CoA. (S)-3-Hydroxy-3-methylglutaryl-CoA <=> 3-Methylglutaconyl-CoA + H2O (R02085, EC 4.2.1.18). Catalysed by methylglutaconyl-CoA hydratase: liuC (OTERR_01880), liuC (OTERR_30280).
8) (S)-3-Hydroxy-3-methylglutaryl-CoA => Acetoacetate. (S)-3-Hydroxy-3-methylglutaryl-CoA <=> Acetyl-CoA + Acetoacetate (R01360, EC 4.1.3.4). Catalysed by hydroxymethylglutaryl-CoA lyase: hmgL (OTERR_01900).

[Propanoyl-CoA metabolism, propanoyl-CoA => succinyl-CoA (module M00741, partly present)]
1) Propanoyl-CoA => (S)-Methylmalonyl-CoA. ATP + Propanoyl-CoA + HCO3- <=> ADP + Orthophosphate + (S)-Methylmalonyl-CoA (R01859, EC 6.4.1.3). Catalysed by propionyl-CoA carboxylase alpha subunit: pccA (OTERR_29390); propionyl-CoA carboxylase beta subunit: pccB (OTERR_29400).
2) (S)-Methylmalonyl-CoA <=> (R)-Methylmalonyl-CoA. Reaction R02765.
3) (R)-Methylmalonyl-CoA <=> Succinyl-CoA (R00833, EC 5.4.99.2). Catalysed by methylmalonyl-CoA mutase: mutB (OTERR_29420).

[Further reactions]
(S)-2-Methylbutanoyl-CoA => 2-Methylbut-2-enoyl-CoA. (S)-2-Methylbutanoyl-CoA + Acceptor <=> 2-Methylbut-2-enoyl-CoA + Reduced acceptor (R03172, EC 1.3.8.1, 1.3.8.7). Catalysed by butyryl-CoA dehydrogenase: OTERR_16260; acyl-CoA dehydrogenase: acd.
2-Methylbut-2-enoyl-CoA => (2S,3S)-3-Hydroxy-2-methylbutanoyl-CoA. (2S,3S)-3-Hydroxy-2-methylbutanoyl-CoA <=> 2-Methylbut-2-enoyl-CoA + H2O (R04204, EC 4.2.1.17). Catalysed by enoyl-CoA hydratase: paaF (OTERR_16250); 3-hydroxyacyl-CoA dehydrogenase / enoyl-CoA hydratase / 3-hydroxybutyryl-CoA epimerase: fadB (OTERR_26550).
(2S,3S)-3-Hydroxy-2-methylbutanoyl-CoA <=> 2-Methylacetoacetyl-CoA. (2S,3S)-3-Hydroxy-2-methylbutanoyl-CoA + NAD+ <=> 2-Methylacetoacetyl-CoA + NADH + H+ (R04203, EC 1.1.1.35). Catalysed by 3-hydroxyacyl-CoA dehydrogenase / enoyl-CoA hydratase / 3-hydroxybutyryl-CoA epimerase: fadB.
2-Methylacetoacetyl-CoA => Propanoyl-CoA + Acetyl-CoA. Propanoyl-CoA + Acetyl-CoA <=> CoA + 2-Methylacetoacetyl-CoA (R00927, EC 2.3.1.16). Catalysed by acetyl-CoA acyltransferase: fadA (OTERR_22140), fadA (OTERR_26510).
Acetyl-CoA <=> Acetoacetyl-CoA. 2 Acetyl-CoA <=> CoA + Acetoacetyl-CoA (R00238, EC 2.3.1.16, 2.3.1.9). Catalysed by acetyl-CoA C-acetyltransferase: atoB (OTERR_01840), atoB (OTERR_20790), fadA (OTERR_26570); acetyl-CoA acyltransferase: fadA.
2-Methylpropanoyl-CoA => 2-Methylprop-2-enoyl-CoA. 2-Methylpropanoyl-CoA + Acceptor <=> 2-Methylprop-2-enoyl-CoA + Reduced acceptor (R02661, EC 1.3.8.1, 1.3.8.7). Catalysed by butyryl-CoA dehydrogenase: OTERR_16260; acyl-CoA dehydrogenase: acd.
2-Methylprop-2-enoyl-CoA => (S)-3-Hydroxyisobutyryl-CoA. 2-Methylprop-2-enoyl-CoA + H2O <=> (S)-3-Hydroxyisobutyryl-CoA (R04224, EC 4.2.1.17). Catalysed by enoyl-CoA hydratase: paaF; 3-hydroxyacyl-CoA dehydrogenase / enoyl-CoA hydratase / 3-hydroxybutyryl-CoA epimerase: fadB.
(S)-Methylmalonate semialdehyde => Methylmalonate. (S)-Methylmalonate semialdehyde + NAD+ + H2O <=> Methylmalonate + NADH + H+ (R03869, EC 1.2.1.3). Catalysed by aldehyde dehydrogenase (NAD+): OTERR_00490, betB (OTERR_07080).
Methylmalonate => (R)-Methylmalonyl-CoA. Methylmalonate + CoA + ATP <=> (R)-Methylmalonyl-CoA + AMP + Diphosphate (R03383, EC 6.2.1.-). Catalysed by malonyl-CoA/methylmalonyl-CoA synthetase: matB (OTERR_21330).
3-Methylcrotonyl-CoA <=> 3-Hydroxyisovaleryl-CoA. 3-Hydroxyisovaleryl-CoA <=> 3-Methylcrotonyl-CoA + H2O (R04137, EC 4.2.1.17). Catalysed by enoyl-CoA hydratase: paaF; 3-hydroxyacyl-CoA dehydrogenase / enoyl-CoA hydratase / 3-hydroxybutyryl-CoA epimerase: fadB.
Acetoacetate => Acetoacetyl-CoA. ATP + Acetoacetate + CoA <=> AMP + Diphosphate + Acetoacetyl-CoA (R01357, EC 6.2.1.16). Catalysed by acetoacetyl-CoA synthetase: acsA (OTERR_18010), acsA (OTERR_30010).
L-Valine <=> 3-Methyl-2-oxobutanoic acid. L-Valine + 2-Oxoglutarate <=> 3-Methyl-2-oxobutanoic acid + L-Glutamate (R01214, EC 2.6.1.42). Catalysed by branched-chain amino acid aminotransferase: ilvE.
2-Methyl-3-oxopropanoate => Propanoyl-CoA. 2-Methyl-3-oxopropanoate + CoA + NAD+ <=> Propanoyl-CoA + CO2 + NADH + H+ (R00922, EC 1.2.1.27). Catalysed by malonate-semialdehyde dehydrogenase (acetylating) / methylmalonate-semialdehyde dehydrogenase: mmsA (OTERR_25440).
L-Isoleucine <=> (S)-3-Methyl-2-oxopentanoic acid. L-Isoleucine + 2-Oxoglutarate <=> (S)-3-Methyl-2-oxopentanoic acid + L-Glutamate (R02199, EC 2.6.1.42). Catalysed by branched-chain amino acid aminotransferase: ilvE.
